# Biotin metabolism - Advenella mimigardefordensis
KEGG pathway amim00780
Organism: Advenella mimigardefordensis (Prokaryotes > Bacteria > Betaproteobacteria > Advenella)
Projected from a reference pathway through KEGG orthologs, so not all of it need apply to this organism.
Class: Metabolism > Metabolism of cofactors and vitamins

Biotin biosynthesis, pimeloyl-ACP/CoA => biotin (module M00123, complete in this genome)
1. Pimeloyl-[acyl-carrier protein] => 8-Amino-7-oxononanoate. Pimeloyl-[acyl-carrier protein] + L-Alanine <=> 8-Amino-7-oxononanoate + Acyl-carrier protein + CO2 (R10124, EC 2.3.1.47). Catalysed by 8-amino-7-oxononanoate synthase: MIM_c12970.
2. New starting compound: Pimeloyl-CoA => 8-Amino-7-oxononanoate. Pimeloyl-CoA + L-Alanine <=> 8-Amino-7-oxononanoate + CoA + CO2 (R03210, EC 2.3.1.47). Catalysed by 8-amino-7-oxononanoate synthase: MIM_c12970.
3. 8-Amino-7-oxononanoate => 7,8-Diaminononanoate. S-Adenosyl-L-methionine + 8-Amino-7-oxononanoate <=> S-Adenosyl-4-methylthio-2-oxobutanoate + 7,8-Diaminononanoate (R03231, EC 2.6.1.62). Catalysed by adenosylmethionine---8-amino-7-oxononanoate aminotransferase: bioA (MIM_c12990).
4. 7,8-Diaminononanoate => Dethiobiotin. ATP + 7,8-Diaminononanoate + CO2 <=> ADP + Orthophosphate + Dethiobiotin (R03182, EC 6.3.3.3). Catalysed by dethiobiotin synthetase: bioD (MIM_c12980).
5. Dethiobiotin => Biotin. Dethiobiotin + Sulfur donor + 2 S-Adenosyl-L-methionine + 2 e- + 2 H+ <=> Biotin + 2 L-Methionine + 2 5'-Deoxyadenosine (R01078, EC 2.8.1.6). Catalysed by biotin synthase: bioB (MIM_c28390).

Pimeloyl-ACP biosynthesis, BioC-BioH pathway, malonyl-ACP => pimeloyl-ACP (module M00572, partly present)
1. Malonyl-[acyl-carrier protein] => Malonyl-[acp] methyl ester. S-Adenosyl-L-methionine + Malonyl-[acyl-carrier protein] <=> S-Adenosyl-L-homocysteine + Malonyl-[acp] methyl ester (R09543, EC 2.1.1.197). Catalysed by malonyl-CoA O-methyltransferase: MIM_c07340.
2. Malonyl-[acp] methyl ester => 3-Ketoglutaryl-[acp] methyl ester. Malonyl-[acp] methyl ester + Malonyl-[acyl-carrier protein] <=> 3-Ketoglutaryl-[acp] methyl ester + CO2 + Acyl-carrier protein (R10115, EC 2.3.1.179, 2.3.1.41). Catalysed by 3-oxoacyl-[acyl-carrier-protein] synthase I: MIM_c40470; 3-oxoacyl-[acyl-carrier-protein] synthase II: fabF1 (MIM_c23890), fabF2 (MIM_c33350), fabF3 (MIM_c40500).
3. 3-Ketoglutaryl-[acp] methyl ester => 3-Hydroxyglutaryl-[acp] methyl ester. 3-Ketoglutaryl-[acp] methyl ester + NADPH + H+ <=> 3-Hydroxyglutaryl-[acp] methyl ester + NADP+ (R10116, EC 1.1.1.100). Catalysed by 3-oxoacyl-[acyl-carrier protein] reductase: MIM_c00490, MIM_c02080, MIM_c09930, MIM_c13870, MIM_c17470, fabG1 (MIM_c23910), MIM_c26530, MIM_c33030, MIM_c33420, MIM_c35330, fabG2 (MIM_c40490).
4. 3-Hydroxyglutaryl-[acp] methyl ester => Enoylglutaryl-[acp] methyl ester. 3-Hydroxyglutaryl-[acp] methyl ester <=> Enoylglutaryl-[acp] methyl ester + H2O (R10117, EC 4.2.1.59). Catalysed by 3-hydroxyacyl-[acyl-carrier-protein] dehydratase: fabZ (MIM_c19440).
5. Enoylglutaryl-[acp] methyl ester => Glutaryl-[acp] methyl ester. Enoylglutaryl-[acp] methyl ester + NADPH + H+ <=> Glutaryl-[acp] methyl ester + NADP+ (R10118, EC 1.3.1.10). Catalysed by enoyl-[acyl-carrier protein] reductase I: fabI (MIM_c28670).
6. Glutaryl-[acp] methyl ester => 3-Ketopimeloyl-[acp] methyl ester. Glutaryl-[acp] methyl ester + Malonyl-[acyl-carrier protein] <=> 3-Ketopimeloyl-[acp] methyl ester + CO2 + Acyl-carrier protein (R10119, EC 2.3.1.179, 2.3.1.41). Catalysed by 3-oxoacyl-[acyl-carrier-protein] synthase I: MIM_c40470; 3-oxoacyl-[acyl-carrier-protein] synthase II: fabF1, fabF2, fabF3.
7. 3-Ketopimeloyl-[acp] methyl ester => 3-Hydroxypimeloyl-[acp] methyl ester. 3-Ketopimeloyl-[acp] methyl ester + NADPH + H+ <=> 3-Hydroxypimeloyl-[acp] methyl ester + NADP+ (R10120, EC 1.1.1.100). Catalysed by 3-oxoacyl-[acyl-carrier protein] reductase: MIM_c00490, MIM_c02080, MIM_c09930, MIM_c13870, MIM_c17470, fabG1, MIM_c26530, MIM_c33030, MIM_c33420, MIM_c35330, fabG2.
8. 3-Hydroxypimeloyl-[acp] methyl ester => Enoylpimeloyl-[acp] methyl ester. 3-Hydroxypimeloyl-[acp] methyl ester <=> Enoylpimeloyl-[acp] methyl ester + H2O (R10121, EC 4.2.1.59). Catalysed by 3-hydroxyacyl-[acyl-carrier-protein] dehydratase: fabZ.
9. Enoylpimeloyl-[acp] methyl ester => Pimeloyl-[acyl-carrier protein] methyl ester. Enoylpimeloyl-[acp] methyl ester + NADPH + H+ <=> Pimeloyl-[acyl-carrier protein] methyl ester + NADP+ (R10122, EC 1.3.1.10). Catalysed by enoyl-[acyl-carrier protein] reductase I: fabI.
10. Pimeloyl-[acyl-carrier protein] methyl ester => Pimeloyl-[acyl-carrier protein]. Reaction R09725. No gene is listed for this step.

Further reactions
- 8-Amino-7-(carboxyamino)nonanoate => Dethiobiotin. 8-Amino-7-(carboxyamino)nonanoate + ATP <=> Dethiobiotin + ADP + Orthophosphate (R12934, EC 6.3.3.3). Catalysed by dethiobiotin synthetase: bioD.
- Biotin => Biotinyl-5'-AMP. ATP + Biotin <=> Diphosphate + Biotinyl-5'-AMP (R01074, EC 6.3.4.15). Catalysed by BirA family transcriptional regulator, biotin operon repressor / biotin---[acetyl-CoA-carboxylase] ligase: birA (MIM_c06720).
- Biotinyl-5'-AMP => Holo-[carboxylase]. Biotinyl-5'-AMP + Apo-[carboxylase] <=> AMP + Holo-[carboxylase] (R05145, EC 6.3.4.15). Catalysed by BirA family transcriptional regulator, biotin operon repressor / biotin---[acetyl-CoA-carboxylase] ligase: birA.

Modules complete in this genome
- Biotin biosynthesis, pimeloyl-ACP/CoA => biotin (M00123)
